A KEGG organism pathway
Organism: Hydractinia symbiolongicarpus (Eukaryotes > Animals > other Eumetazoa > Cnidarians)
Derived from the reference map by orthology, which does not show that the pathway is active here.

Reaction sequence 1:
1) L-Tryptophan => L-Formylkynurenine. L-Tryptophan + Oxygen <=> L-Formylkynurenine (R00678, EC 1.13.11.11). Catalysed by tryptophan 2,3-dioxygenase: 130614543, 130655303, 130655401.
2) L-Formylkynurenine => L-Kynurenine. L-Formylkynurenine + H2O <=> Formate + L-Kynurenine (R01959, EC 3.5.1.9). Catalysed by arylformamidase: 130622112.
3) L-Kynurenine => 3-Hydroxy-L-kynurenine. L-Kynurenine + Oxygen + NADPH + H+ <=> 3-Hydroxy-L-kynurenine + NADP+ + H2O (R01960, EC 1.14.13.9). Catalysed by kynurenine 3-monooxygenase: 130641519, 130641520.
4) 3-Hydroxy-L-kynurenine => 3-Hydroxyanthranilate. 3-Hydroxy-L-kynurenine + H2O <=> 3-Hydroxyanthranilate + L-Alanine (R02668, EC 3.7.1.3). Catalysed by kynureninase: 130647481.
5) 3-Hydroxyanthranilate => 2-Amino-3-carboxymuconate semialdehyde. 3-Hydroxyanthranilate + Oxygen <=> 2-Amino-3-carboxymuconate semialdehyde (R02665, EC 1.13.11.6). Catalysed by 3-hydroxyanthranilate 3,4-dioxygenase: 130657034.
6) 2-Amino-3-carboxymuconate semialdehyde => 2-Aminomuconate semialdehyde. 2-Amino-3-carboxymuconate semialdehyde <=> 2-Aminomuconate semialdehyde + CO2 (R04323, EC 4.1.1.45). Catalysed by aminocarboxymuconate-semialdehyde decarboxylase: 130622066.
7) 2-Aminomuconate semialdehyde => 2-Aminomuconate. 2-Aminomuconate semialdehyde + NAD+ + H2O <=> 2-Aminomuconate + H+ + NADH (R03889, EC 1.2.1.32). Catalysed by aminomuconate-semialdehyde dehydrogenase: 130646979.

Further reactions:
- 3-Hydroxyanthranilate => Cinnavalininate. 2 3-Hydroxyanthranilate + 4 Oxygen <=> Cinnavalininate + 2 Superoxide + 2 Hydrogen peroxide + 2 H+ (R02670, EC 1.11.1.6). Catalysed by catalase: 130645595.
- Indole-3-acetaldehyde => Indole-3-acetate. Indole-3-acetaldehyde + NAD+ + H2O <=> Indole-3-acetate + NADH + H+ (R02678, EC 1.2.1.3). Catalysed by aldehyde dehydrogenase (NAD+): 130623873, 130623874, 130628842, 130634513, 130654314; aldehyde dehydrogenase family 9 member A1: 130612661; aldehyde dehydrogenase family 7 member A1: 130630849.
- (Indol-3-yl)acetamide => Indole-3-acetate. (Indol-3-yl)acetamide + H2O <=> Indole-3-acetate + Ammonia (R03096, EC 3.5.1.4). Catalysed by amidase: 130628752, 130641078, 130641079.
- L-Formylkynurenine => Formylanthranilate. L-Formylkynurenine + H2O <=> Formylanthranilate + L-Alanine (R03936, EC 3.7.1.3). Catalysed by kynureninase: 130647481.
- Formylanthranilate => Anthranilate. Formylanthranilate + H2O <=> Formate + Anthranilate (R00988, EC 3.5.1.9). Catalysed by arylformamidase: 130622112.
- L-Kynurenine => Anthranilate. L-Kynurenine + H2O <=> Anthranilate + L-Alanine (R00987, EC 3.7.1.3). Catalysed by kynureninase: 130647481.
- L-Kynurenine => 4-(2-Aminophenyl)-2,4-dioxobutanoate. L-Kynurenine + 2-Oxoglutarate <=> 4-(2-Aminophenyl)-2,4-dioxobutanoate + L-Glutamate (R01956, EC 2.6.1.7). Catalysed by kynurenine---oxoglutarate transaminase / cysteine-S-conjugate beta-lyase / glutamine---phenylpyruvate transaminase: 130612522.
- 3-Hydroxy-L-kynurenine => 4-(2-Amino-3-hydroxyphenyl)-2,4-dioxobutanoate. 3-Hydroxy-L-kynurenine + 2-Oxoglutarate <=> 4-(2-Amino-3-hydroxyphenyl)-2,4-dioxobutanoate + L-Glutamate (R04171, EC 2.6.1.7). Catalysed by kynurenine---oxoglutarate transaminase / cysteine-S-conjugate beta-lyase / glutamine---phenylpyruvate transaminase: 130612522.
- 3-Hydroxykynurenamine => 4,8-Dihydroxyquinoline. 3-Hydroxykynurenamine + Oxygen <=> 4,8-Dihydroxyquinoline + Ammonia + Hydrogen peroxide (R04907, EC 1.4.3.4). Catalysed by monoamine oxidase: 130644454.
- 2-Oxoadipate => Glutaryl-CoA. 2-Oxoadipate + CoA + NAD+ <=> Glutaryl-CoA + CO2 + NADH + H+ (R01933, EC 1.2.1.-). Catalysed by dihydrolipoyl dehydrogenase: 130655751; 2-oxoglutarate dehydrogenase E2 component (dihydrolipoamide succinyltransferase): 130656610; 2-oxoadipate dehydrogenase E1 component: 130656189.
- Glutaryl-CoA => Crotonoyl-CoA. Glutaryl-CoA + Electron-transferring flavoprotein <=> Crotonoyl-CoA + Reduced electron-transferring flavoprotein + CO2 (R02488, EC 1.3.8.6). Catalysed by glutaryl-CoA dehydrogenase: 130630098.
- Crotonoyl-CoA => (S)-3-Hydroxybutanoyl-CoA. (S)-3-Hydroxybutanoyl-CoA <=> Crotonoyl-CoA + H2O (R03026, EC 4.2.1.17). Catalysed by enoyl-CoA hydratase: 130649108, 130649220; enoyl-CoA hydratase / long-chain 3-hydroxyacyl-CoA dehydrogenase: 130654138.
- (S)-3-Hydroxybutanoyl-CoA => Acetoacetyl-CoA. (S)-3-Hydroxybutanoyl-CoA + NAD+ <=> Acetoacetyl-CoA + NADH + H+ (R01975, EC 1.1.1.35). Catalysed by 3-hydroxyacyl-CoA dehydrogenase: 130612495, 130614233.
- Acetoacetyl-CoA => Acetyl-CoA. 2 Acetyl-CoA <=> CoA + Acetoacetyl-CoA (R00238, EC 2.3.1.9). Catalysed by acetyl-CoA C-acetyltransferase: 130644995, 130645625.
- 5-Hydroxy-N-formylkynurenine => 5-Hydroxykynurenine. 5-Hydroxy-N-formylkynurenine + H2O <=> 5-Hydroxykynurenine + Formate (R04911, EC 3.5.1.9). Catalysed by arylformamidase: 130622112.
- 5-Hydroxykynurenamine => 4,6-Dihydroxyquinoline. 5-Hydroxykynurenamine + H2O + Oxygen <=> 4,6-Dihydroxyquinoline + Ammonia + Hydrogen peroxide + H2O (R04908, EC 1.4.3.4). Catalysed by monoamine oxidase: 130644454.
- Serotonin => 5-Hydroxyindoleacetaldehyde. Serotonin + H2O + Oxygen <=> 5-Hydroxyindoleacetaldehyde + Ammonia + Hydrogen peroxide (R02908, EC 1.4.3.4). Catalysed by monoamine oxidase: 130644454.
- 5-Hydroxyindoleacetaldehyde => 5-Hydroxyindoleacetate. 5-Hydroxyindoleacetaldehyde + NAD+ + H2O <=> 5-Hydroxyindoleacetate + H+ + NADH (R04903, EC 1.2.1.3). Catalysed by aldehyde dehydrogenase (NAD+): 130623873, 130623874, 130628842, 130634513, 130654314; aldehyde dehydrogenase family 9 member A1: 130612661; aldehyde dehydrogenase family 7 member A1: 130630849.
- Melatonin => 6-Hydroxymelatonin. Melatonin + [Reduced NADPH---hemoprotein reductase] + Oxygen <=> 6-Hydroxymelatonin + [Oxidized NADPH---hemoprotein reductase] + H2O (R03629, EC 1.14.14.1). Catalysed by cytochrome P450 family 1 subfamily A1: 130646034; cytochrome P450 family 1 subfamily A2: 130644429.
- Tryptamine => Indole-3-acetaldehyde. Tryptamine + H2O + Oxygen <=> Indole-3-acetaldehyde + Ammonia + Hydrogen peroxide (R02173, EC 1.4.3.22, 1.4.3.4). Catalysed by monoamine oxidase: 130644454; diamine oxidase: 130623856, 130628787, 130628788, 130628980.

Name of this pathway: Tryptophan metabolism - Hydractinia symbiolongicarpus
KEGG pathway hsy00380
Class: Metabolism > Amino acid metabolism

Modules complete in this genome:
- Tryptophan metabolism, tryptophan => kynurenine => 2-aminomuconate (M00038)
- NAD biosynthesis, tryptophan => quinolinate => NAD (M00912)
